Pathway: Thiamine metabolism - Kyrpidia tusciae
KEGG pathway bts00730
Organism: Kyrpidia tusciae (Prokaryotes > Bacteria > Bacilli > Kyrpidia)
Genes are placed on KEGG's reference pathway by orthology. The organism may not use every step.
Class: Metabolism > Metabolism of cofactors and vitamins

Thiamine biosynthesis, prokaryotes, AIR (+ DXP/glycine) => TMP/TPP (module M00895, partly present)
Step 1: Sulfur-carrier protein => Adenylyl-[sulfur-carrier protein]. Reaction R07459. No gene is listed for this step.
Step 2: Adenylyl-[sulfur-carrier protein] => Thiocarboxy-[sulfur-carrier protein]. [Enzyme]-S-sulfanylcysteine + Adenylyl-[sulfur-carrier protein] + Reduced acceptor <=> AMP + Thiocarboxy-[sulfur-carrier protein] + [Enzyme]-cysteine + Acceptor (R07461, EC 2.8.1.4). Catalysed by tRNA uracil 4-sulfurtransferase: Btus_1891.
Step 3: New starting compound: Glycine => Iminoglycine. Glycine + Oxygen <=> Iminoglycine + Hydrogen peroxide (R07463, EC 1.4.3.19). Catalysed by glycine oxidase: Btus_0497.
Step 4: 1-Deoxy-D-xylulose 5-phosphate + Iminoglycine + Thiocarboxy-[sulfur-carrier protein] => 2-[(2R,5Z)-2-Carboxy-4-methylthiazol-5(2H)-ylidene]ethyl phosphate. 1-Deoxy-D-xylulose 5-phosphate + Iminoglycine + Thiocarboxy-[sulfur-carrier protein] <=> 2-[(2R,5Z)-2-Carboxy-4-methylthiazol-5(2H)-ylidene]ethyl phosphate + Sulfur-carrier protein + 2 H2O (R10247, EC 2.8.1.10). Catalysed by thiazole synthase: Btus_1806.
Step 5: 2-[(2R,5Z)-2-Carboxy-4-methylthiazol-5(2H)-ylidene]ethyl phosphate <=> 2-(2-Carboxy-4-methylthiazol-5-yl)ethyl phosphate (R09977, EC 5.3.99.10). Catalysed by thiazole tautomerase (transcriptional regulator TenI): Btus_0498.
Step 6: New starting compound: Aminoimidazole ribotide => 4-Amino-2-methyl-5-(phosphooxymethyl)pyrimidine. Aminoimidazole ribotide + S-Adenosyl-L-methionine <=> 4-Amino-2-methyl-5-(phosphooxymethyl)pyrimidine + 5'-Deoxyadenosine + L-Methionine + Formate + CO (R03472, EC 4.1.99.17). Catalysed by phosphomethylpyrimidine synthase: Btus_0347.
Step 7: 4-Amino-2-methyl-5-(phosphooxymethyl)pyrimidine => 4-Amino-5-hydroxymethyl-2-methylpyrimidine diphosphate. ATP + 4-Amino-2-methyl-5-(phosphooxymethyl)pyrimidine <=> ADP + 4-Amino-5-hydroxymethyl-2-methylpyrimidine diphosphate (R04509, EC 2.7.4.7). Catalysed by hydroxymethylpyrimidine/phosphomethylpyrimidine kinase: Btus_2614.
Step 8: 4-Amino-5-hydroxymethyl-2-methylpyrimidine diphosphate + 2-(2-Carboxy-4-methylthiazol-5-yl)ethyl phosphate => Thiamin monophosphate. 4-Amino-5-hydroxymethyl-2-methylpyrimidine diphosphate + 2-(2-Carboxy-4-methylthiazol-5-yl)ethyl phosphate <=> Thiamin monophosphate + Diphosphate + CO2 (R10712, EC 2.5.1.3). Catalysed by thiamine-phosphate pyrophosphorylase: Btus_1808.
Step 9: Thiamin monophosphate => Thiamin diphosphate. ATP + Thiamin monophosphate <=> ADP + Thiamin diphosphate (R00617, EC 2.7.4.16). Catalysed by thiamine-monophosphate kinase: Btus_0224.

Thiamine salvage pathway, HMP/HET => TMP (module M00899, partly present)
Step 1: 5-(2-Hydroxyethyl)-4-methylthiazole => 4-Methyl-5-(2-phosphooxyethyl)thiazole. Reaction R04448. No gene is listed for this step.
Step 2: New starting compound: 4-Amino-5-hydroxymethyl-2-methylpyrimidine => 4-Amino-2-methyl-5-(phosphooxymethyl)pyrimidine. ATP + 4-Amino-5-hydroxymethyl-2-methylpyrimidine <=> ADP + 4-Amino-2-methyl-5-(phosphooxymethyl)pyrimidine (R03471, EC 2.7.1.49). Catalysed by hydroxymethylpyrimidine/phosphomethylpyrimidine kinase: Btus_2614.
Step 3: 4-Amino-2-methyl-5-(phosphooxymethyl)pyrimidine => 4-Amino-5-hydroxymethyl-2-methylpyrimidine diphosphate. Reaction R04509 (Btus_2614), as in step 7 of module M00895.
Step 4: 4-Amino-5-hydroxymethyl-2-methylpyrimidine diphosphate + 4-Methyl-5-(2-phosphooxyethyl)thiazole => Thiamin monophosphate. 4-Amino-5-hydroxymethyl-2-methylpyrimidine diphosphate + 4-Methyl-5-(2-phosphooxyethyl)thiazole <=> Diphosphate + Thiamin monophosphate (R03223, EC 2.5.1.3). Catalysed by thiamine-phosphate pyrophosphorylase: Btus_1808.

Further reactions
- Thiamin monophosphate => Thiamine. Thiamin monophosphate + H2O <=> Thiamine + Orthophosphate (R02135, EC 3.1.3.100). Catalysed by ribosome biogenesis GTPase / thiamine phosphate phosphatase: Btus_1427.
- Thiamin diphosphate => Thiamin monophosphate. Thiamin diphosphate + H2O <=> Thiamin monophosphate + Orthophosphate (R00615, EC 3.6.1.-). Catalysed by ribosome biogenesis GTPase / thiamine phosphate phosphatase: Btus_1427.
- Thiamin diphosphate => Thiamin triphosphate. Thiamin diphosphate + ADP <=> Thiamin triphosphate + AMP (R11319, EC 2.7.4.3). Catalysed by adenylate kinase: Btus_0174.
- D-Glyceraldehyde 3-phosphate + Pyruvate => 1-Deoxy-D-xylulose 5-phosphate. Pyruvate + D-Glyceraldehyde 3-phosphate <=> 1-Deoxy-D-xylulose 5-phosphate + CO2 (R05636, EC 2.2.1.7). Catalysed by 1-deoxy-D-xylulose-5-phosphate synthase: Btus_0740.
- [Enzyme]-cysteine + L-Cysteine => [Enzyme]-S-sulfanylcysteine. [Enzyme]-cysteine + L-Cysteine <=> [Enzyme]-S-sulfanylcysteine + L-Alanine (R07460, EC 2.8.1.7). Catalysed by cysteine desulfurase: Btus_1892, Btus_1095, Btus_1472.
